Tricarboxylic acid cycle in Paenibacillus contaminans

Class: Carbohydrate metabolism. Proteins placed by automatic annotation (unreviewed entries).

Sub-pathway: (S)-malate from fumarate
Step 1 of 1: fumarate hydratase (EC 4.2.1.2). Genes: fumC (DQG23_33270, A0A329LZF7)
  (S)-malate = fumarate + H2O [RHEA:12460]

Sub-pathway: oxaloacetate from (S)-malate (quinone route)
Step 1 of 1: malate dehydrogenase (quinone) (EC 1.1.5.4). Genes: mqo (DQG23_20675, A0A329MIC8)
  (S)-malate + a quinone = a quinol + oxaloacetate [RHEA:46012]

Sub-pathway: isocitrate from oxaloacetate
Step 1 of 2: citrate synthase (unknown stereospecificity) (EC 2.3.3.16); citrate (Si)-synthase (EC 2.3.3.1). Genes: DQG23_37610 (A0A329LTY2), DQG23_12925 (A0A329MNV3), DQG23_01160 (A0A329MSC8)
  oxaloacetate + acetyl-CoA + H2O = citrate + CoA + H(+) [RHEA:16845]
Step 2 of 2: aconitate hydratase (EC 4.2.1.3); 2-methylisocitrate dehydratase (EC 4.2.1.99). Genes: acnA (DQG23_34360, A0A329LXJ8)
  citrate = D-threo-isocitrate [RHEA:10336]
  (2S,3R)-3-hydroxybutane-1,2,3-tricarboxylate = 2-methyl-cis-aconitate + H2O [RHEA:17941]

Sub-pathway: succinate from succinyl-CoA (ligase route)
Step 1 of 1: succinate--CoA ligase (ADP-forming) (EC 6.2.1.5); succinate--CoA ligase (GDP-forming) (EC 6.2.1.4). Genes: sucD (DQG23_00290, A0A329MSC3), sucC (DQG23_00285, A0A329MVU7)
  succinate + ATP + CoA = succinyl-CoA + ADP + phosphate [RHEA:17661]
  GTP + succinate + CoA = succinyl-CoA + GDP + phosphate [RHEA:22120]
